Organism: Acidihalobacter prosperus. Proteins placed by automatic annotation (unreviewed entries).

Sub-pathway: menaquinol from 1,4-dihydroxy-2-naphthoate
Step 2 of 2: demethylmenaquinone methyltransferase (EC 2.1.1.163); 2-methoxy-6-polyprenyl-1,4-benzoquinol methylase (EC 2.1.1.201). Genes: ubiE (Thpro_022636, A0A1A6C1E2)
  a 2-demethylmenaquinol + S-adenosyl-L-methionine = a menaquinol + S-adenosyl-L-homocysteine + H(+) [RHEA:42640]
  a 2-methoxy-6-(all-trans-polyprenyl)benzene-1,4-diol + S-adenosyl-L-methionine = a 5-methoxy-2-methyl-3-(all-trans-polyprenyl)benzene-1,4-diol + S-adenosyl-L-homocysteine + H(+) [RHEA:28286]

Pathway: menaquinone biosynthesis (quinol/quinone metabolism) in Acidihalobacter prosperus.
